Phospholipid metabolism in Polynucleobacter aenigmaticus

Class: Lipid metabolism. Proteins placed by automatic annotation (unreviewed entries).

Member: acyl phosphate:glycerol-3-phosphate acyltransferase (EC 2.3.1.275). Genes: plsY (CBI30_09435, A0A254Q626)
  an acyl phosphate + sn-glycerol 3-phosphate = a 1-acyl-sn-glycero-3-phosphate + phosphate [RHEA:34075]
Member: phosphate acyltransferase (EC 2.3.1.274). Genes: plsX (CBI30_10880, A0A254PWV4)
  a fatty acyl-[ACP] + phosphate = an acyl phosphate + holo-[ACP] [RHEA:42292]
